# Predicted complex EFR3A-SLC39A3
Organism: Homo sapiens
Complex Portal accession: CPX-22290

Components:
- EFR3A (Protein EFR3 homolog A, UniProt Q14156)
- SLC39A3 (Zinc transporter ZIP3, UniProt Q9BRY0)

hu.MAP: huMAP3_02900.1
Evidence: machine learning method evidence used in automatic assertion (ECO:0008004)